One subsystem of EMBL GEMs Thermoactinospora rubra YIM 77501, a genome-scale metabolic model of Thermoactinospora rubra YIM 77501: 10 reactions and 8 genes.
The model file names no subsystems; reactions are grouped by the subsystem or pathway that their identifiers have in BiGG, VMH, KEGG or MetaCyc, so a group may be only a fragment of its pathway.

1. Arginase, EC 3.5.3.1
   L-Arginine + H2O => Urea + L Ornithine  (cytosol)
   Genes: WP_084963266.1

2. Ornithine carbamoyltransferase, EC 2.1.3.3
   Carbamoyl phosphate + L Ornithine <=> L-Citrulline + H+ + Phosphate  (cytosol)
   Genes: WP_084965426.1

3. Ornithine transaminase, EC 2.6.1.13
   2-Oxoglutarate + L Ornithine => L-Glutamate + L-Glutamate 5-semialdehyde  (cytosol)
   Genes: WP_084962610.1

4. D alanyl aminopeptidase, EC 3.4.13.22
   D-Alanyl-D-alanine + H2O => 2 D-Alanine  (extracellular space)
   Genes: WP_084960257.1

5. Dihydroxy acid dehydratase  2 3 dihydroxy 3 methylpentanoate
   (R)-2,3-Dihydroxy-3-methylpentanoate => H2O + R 2 Oxo 3 methylpentanoate  (cytosol)

6. Isoleucine dehydrogenase, EC 1.4.1.20, 1.4.1.9
   H2O + L-Isoleucine + NAD+ <=> H+ + NADH + Ammonium + R 2 Oxo 3 methylpentanoate  (cytosol)
   Genes: WP_084965143.1

7. Gamma glutamyltransferase, EC 3.4.19, 3.4.19.13
   Reduced glutathione + H2O <=> Cys-Gly + L-Glutamate  (extracellular space)
   Genes: WP_084961986.1

8. Imidazolonepropionase, EC 3.5.2, 3.5.2.7
   H2O + 4-Imidazolone-5-propanoate => N-Formimidoyl-L-glutamate  (cytosol)
   Genes: WP_084961479.1

9. Formimidoylglutamase, EC 3.5.3.8
   H2O + N-Formimidoyl-L-glutamate => L-Glutamate + Formamide  (cytosol)

10. Tryptophanase  L cysteine, EC 4.4.1.1, 4.4.1.28, 4.4.1.8
   L-Cysteine + H2O => H+ + Hydrogen sulfide + Ammonium + Pyruvate  (cytosol)
   Genes: WP_084962322.1

Genes: WP_084963266.1, WP_084960257.1, WP_084961986.1, WP_084965143.1, WP_084961479.1, WP_084965426.1, WP_084962610.1, WP_084962322.1

Subsystem: Amino acids and related molecules